Ether lipid biosynthesis in Bambusicola thoracicus

Class: Glycerolipid metabolism. Proteins placed by automatic annotation (unreviewed entries).

Member: alkylglycerone-phosphate synthase (EC 2.5.1.26). Genes: CIB84_013031 (A0A2P4SGJ8), CIB84_005351 (A0A2P4T3G2)
  a long chain fatty alcohol + a 1-acylglycerone 3-phosphate = a 1-O-alkylglycerone 3-phosphate + a long-chain fatty acid + H(+) [RHEA:36171]
